A KEGG organism pathway
Organism: Heyndrickxia oleronia (Prokaryotes > Bacteria > Bacilli > Heyndrickxia)
Projected from a reference pathway through KEGG orthologs, so not all of it need apply to this organism.

Reaction sequence 1 (genes listed for only part of it)
(1) L-Glutamate => L-Glutamyl-tRNA(Glu). tRNA(Glu) + L-Glutamate + ATP <=> L-Glutamyl-tRNA(Glu) + Diphosphate + AMP (R05578, EC 6.1.1.17). Catalysed by glutamyl-tRNA synthetase: I5818_18630.
(2) L-Glutamyl-tRNA(Glu) => (S)-4-Amino-5-oxopentanoate. L-Glutamyl-tRNA(Glu) + NADPH + H+ <=> (S)-4-Amino-5-oxopentanoate + tRNA(Glu) + NADP+ (R04109, EC 1.2.1.70). Catalysed by glutamyl-tRNA reductase: I5818_08580.
(3) (S)-4-Amino-5-oxopentanoate => 5-Aminolevulinate. 5-Aminolevulinate <=> (S)-4-Amino-5-oxopentanoate (R02272, EC 5.4.3.8). Catalysed by glutamate-1-semialdehyde 2,1-aminomutase: hemL (I5818_08605), I5818_19720.
(4) 5-Aminolevulinate => Porphobilinogen. 2 5-Aminolevulinate <=> Porphobilinogen + 2 H2O (R00036, EC 4.2.1.24). Catalysed by porphobilinogen synthase: hemB (I5818_08600).
(5) Porphobilinogen => Hydroxymethylbilane. 4 Porphobilinogen + H2O <=> Hydroxymethylbilane + 4 Ammonia (R00084, EC 2.5.1.61). Catalysed by hydroxymethylbilane synthase: hemC (I5818_08590).
(6) Hydroxymethylbilane => Uroporphyrinogen III. Hydroxymethylbilane <=> Uroporphyrinogen III + H2O (R03165, EC 4.2.1.75). Catalysed by uroporphyrinogen-III synthase: I5818_08595.
(7) Uroporphyrinogen III => Coproporphyrinogen III. Uroporphyrinogen III <=> Coproporphyrinogen III + 4 CO2 (R03197, EC 4.1.1.37). Catalysed by uroporphyrinogen decarboxylase: hemE (I5818_17670).
(8) Coproporphyrinogen III => Protoporphyrinogen IX. Reaction R03220 or R06895. No gene is listed for this step.
(9) Protoporphyrinogen IX => Protoporphyrin. Protoporphyrinogen IX + 3 Oxygen <=> Protoporphyrin + 3 Hydrogen peroxide (R03222, EC 1.3.3.4). Catalysed by protoporphyrinogen/coproporphyrinogen III oxidase: hemY (I5818_17660), I5818_21010.
(10) Protoporphyrin => Heme. Protoporphyrin + Fe2+ <=> Heme + 2 H+ (R00310, EC 4.98.1.1). Catalysed by protoporphyrin/coproporphyrin ferrochelatase: hemH (I5818_17665).

Reaction sequence 2
(1) L-Glutamyl-tRNA(Glu) => (S)-4-Amino-5-oxopentanoate. Reaction R04109 (I5818_08580), as in step 2 of reaction sequence 1.
(2) (S)-4-Amino-5-oxopentanoate => 5-Aminolevulinate. Reaction R02272 (hemL, I5818_19720), as in step 3 of reaction sequence 1.
(3) 5-Aminolevulinate => Porphobilinogen. Reaction R00036 (hemB), as in step 4 of reaction sequence 1.
(4) Porphobilinogen => Hydroxymethylbilane. Reaction R00084 (hemC), as in step 5 of reaction sequence 1.
(5) Hydroxymethylbilane => Uroporphyrinogen III. Reaction R03165 (I5818_08595), as in step 6 of reaction sequence 1.
(6) Uroporphyrinogen III => Coproporphyrinogen III. Reaction R03197 (hemE), as in step 7 of reaction sequence 1.
(7) Coproporphyrinogen III => Coproporphyrin III. Coproporphyrinogen III + 3 Oxygen <=> Coproporphyrin III + 3 Hydrogen peroxide (R04178, EC 1.3.3.15). Catalysed by protoporphyrinogen/coproporphyrinogen III oxidase: hemY, I5818_21010.
(8) Coproporphyrin III => Fe-coproporphyrin III. Fe-coproporphyrin III + 2 H+ <=> Coproporphyrin III + Fe2+ (R11329, EC 4.99.1.9). Catalysed by protoporphyrin/coproporphyrin ferrochelatase: hemH.
(9) Fe-coproporphyrin III => Heme. Fe-coproporphyrin III + 2 Hydrogen peroxide <=> Heme + 2 CO2 + 4 H2O (R11522, EC 1.3.98.5). Catalysed by hydrogen peroxide-dependent heme synthase: I5818_24750.

Reaction sequence 3 (genes listed for only part of it)
(1) Cob(II)yrinate a,c diamide => Adenosyl cobyrinate a,c diamide. 2 ATP + 2 Cob(II)yrinate a,c diamide + [Reduced NADPH---hemoprotein reductase] <=> 2 Triphosphate + 2 Adenosyl cobyrinate a,c diamide + [Oxidized NADPH---hemoprotein reductase] (R12184, EC 2.5.1.17). Catalysed by cob(I)alamin adenosyltransferase: I5818_01180, I5818_19700, I5818_21070.
(2) Adenosyl cobyrinate a,c diamide => Adenosyl cobyrinate hexaamide. Adenosyl cobyrinate a,c diamide + 4 L-Glutamine + 4 ATP + 4 H2O <=> Adenosyl cobyrinate hexaamide + 4 L-Glutamate + 4 Orthophosphate + 4 ADP (R05225, EC 6.3.5.10). Catalysed by adenosylcobyric acid synthase: I5818_21040.
(3) Adenosyl cobyrinate hexaamide => Adenosyl cobinamide. ATP + Adenosyl cobyrinate hexaamide + (R)-1-Aminopropan-2-ol <=> ADP + Orthophosphate + Adenosyl cobinamide (R07302, EC 6.3.1.10). Catalysed by adenosylcobinamide-phosphate synthase: cobD (I5818_21055).
(4) Adenosyl cobinamide => Adenosyl cobinamide phosphate. Adenosyl cobinamide + ATP <=> Adenosyl cobinamide phosphate + ADP (R05221, EC 2.7.1.156). Catalysed by adenosylcobinamide kinase / adenosylcobinamide-phosphate guanylyltransferase: I5818_21025, I5818_21045. Alternatively: Adenosyl cobinamide + GTP <=> Adenosyl cobinamide phosphate + GDP (R06558, EC 2.7.1.156). Catalysed by adenosylcobinamide kinase / adenosylcobinamide-phosphate guanylyltransferase: I5818_21025, I5818_21045.
- Alternative to steps 3-4: Adenosyl cobyrinate hexaamide => Adenosyl cobinamide phosphate. Adenosyl cobyrinate hexaamide + D-1-Aminopropan-2-ol O-phosphate + ATP <=> Adenosyl cobinamide phosphate + ADP + Orthophosphate (R06529, EC 6.3.1.10). Catalysed by adenosylcobinamide-phosphate synthase: cobD.
(5) Adenosyl cobinamide phosphate => Adenosine-GDP-cobinamide. Adenosyl cobinamide phosphate + GTP <=> Adenosine-GDP-cobinamide + Diphosphate (R05222, EC 2.7.7.62). Catalysed by adenosylcobinamide kinase / adenosylcobinamide-phosphate guanylyltransferase: I5818_21025, I5818_21045.
(6) New starting compound: Dimethylbenzimidazole => N1-(5-Phospho-alpha-D-ribosyl)-5,6-dimethylbenzimidazole. Reaction R04148. No gene is listed for this step.
(7) N1-(5-Phospho-alpha-D-ribosyl)-5,6-dimethylbenzimidazole => alpha-Ribazole. N1-(5-Phospho-alpha-D-ribosyl)-5,6-dimethylbenzimidazole + H2O <=> alpha-Ribazole + Orthophosphate (R04594, EC 3.1.3.73). Catalysed by alpha-ribazole phosphatase: I5818_21030.
(8) Adenosine-GDP-cobinamide + alpha-Ribazole => Cobamide coenzyme. Cobamide coenzyme + GMP <=> Adenosine-GDP-cobinamide + alpha-Ribazole (R05223, EC 2.7.8.26). Catalysed by adenosylcobinamide-GDP ribazoletransferase: cobS (I5818_21035).

Further reactions
- Cobalt-factor III => Cobalt-precorrin 4. S-Adenosyl-L-methionine + Cobalt-factor III + Reduced acceptor <=> S-Adenosyl-L-homocysteine + Cobalt-precorrin 4 + Acceptor (R11580, EC 2.1.1.272). Catalysed by precorrin-3B C17-methyltransferase / cobalt-factor III methyltransferase: I5818_01660.
- Precorrin 3B => Precorrin 4. S-Adenosyl-L-methionine + Precorrin 3B <=> S-Adenosyl-L-homocysteine + Precorrin 4 (R05180, EC 2.1.1.131). Catalysed by precorrin-3B C17-methyltransferase / cobalt-factor III methyltransferase: I5818_01660.
- Cob(I)yrinate a,c diamide => Adenosyl cobyrinate a,c diamide. Cob(I)yrinate a,c diamide + ATP <=> Adenosyl cobyrinate a,c diamide + Triphosphate (R05220, EC 2.5.1.17). Catalysed by cob(I)alamin adenosyltransferase: I5818_01180, I5818_19700, I5818_21070.
- Uroporphyrinogen I => Coproporphyrinogen I. Uroporphyrinogen I <=> Coproporphyrinogen I + 4 CO2 (R04972, EC 4.1.1.37). Catalysed by uroporphyrinogen decarboxylase: hemE.
- 13(1)-Oxo-magnesium-protoporphyrin IX 13-monomethyl ester => Divinylprotochlorophyllide. 13(1)-Oxo-magnesium-protoporphyrin IX 13-monomethyl ester + S-Adenosyl-L-methionine <=> Divinylprotochlorophyllide + 5'-Deoxyadenosine + L-Methionine (R06270, EC 1.21.98.3). Catalysed by anaerobic magnesium-protoporphyrin IX monomethyl ester cyclase: I5818_16930.
- 13(1)-Hydroxy-magnesium-protoporphyrin IX 13-monomethyl ester => 13(1)-Oxo-magnesium-protoporphyrin IX 13-monomethyl ester. 13(1)-Hydroxy-magnesium-protoporphyrin IX 13-monomethyl ester + S-Adenosyl-L-methionine <=> 13(1)-Oxo-magnesium-protoporphyrin IX 13-monomethyl ester + 5'-Deoxyadenosine + L-Methionine (R06269, EC 1.21.98.3). Catalysed by anaerobic magnesium-protoporphyrin IX monomethyl ester cyclase: I5818_16930.
- Magnesium protoporphyrin monomethyl ester => 13(1)-Hydroxy-magnesium-protoporphyrin IX 13-monomethyl ester. Magnesium protoporphyrin monomethyl ester + S-Adenosyl-L-methionine + H2O <=> 13(1)-Hydroxy-magnesium-protoporphyrin IX 13-monomethyl ester + 5'-Deoxyadenosine + L-Methionine (R06268, EC 1.21.98.3). Catalysed by anaerobic magnesium-protoporphyrin IX monomethyl ester cyclase: I5818_16930.
- Heme => Heme O. Heme + H2O + trans,trans-Farnesyl diphosphate <=> Heme O + Diphosphate (R07411, EC 2.5.1.141). Catalysed by heme o synthase: I5818_09905, I5818_16485.
- Heme => 5-Oxo-delta-bilirubin + Fe2+. Heme + 5 Reduced acceptor + 4 Oxygen <=> 5-Oxo-delta-bilirubin + Fe2+ + Formaldehyde + 5 Acceptor + 4 H2O (R10468, EC 1.14.99.48). Catalysed by heme oxygenase (staphylobilin-producing): I5818_11645.
- Cob(I)alamin => Cobamide coenzyme. ATP + Cob(I)alamin <=> Triphosphate + Cobamide coenzyme (R01492, EC 2.5.1.17). Catalysed by cob(I)alamin adenosyltransferase: I5818_01180, I5818_19700, I5818_21070.
- L-Threonine O-3-phosphate => D-1-Aminopropan-2-ol O-phosphate. L-Threonine O-3-phosphate <=> D-1-Aminopropan-2-ol O-phosphate + CO2 (R06530, EC 4.1.1.81). Catalysed by threonine-phosphate decarboxylase: I5818_21050.
- Cobinamide => Adenosyl cobinamide. ATP + Cobinamide <=> Triphosphate + Adenosyl cobinamide (R07268, EC 2.5.1.17). Catalysed by cob(I)alamin adenosyltransferase: I5818_01180, I5818_19700, I5818_21070.

Other genes on the map
- I5818_16490: heme

Name of this pathway: Porphyrin metabolism - Heyndrickxia oleronia
KEGG pathway bou00860
Class: Metabolism > Metabolism of cofactors and vitamins

Modules complete in this genome
- Heme biosynthesis, plants and bacteria, glutamate => heme (M00121)
- Heme biosynthesis, bacteria, glutamyl-tRNA => coproporphyrin III => heme (M00926)
